Organism: Haloglomus irregulare. Proteins placed by automatic annotation (unreviewed entries).

Sub-pathway: S-adenosyl-L-methionine from L-methionine
Step 1 of 1: methionine adenosyltransferase (EC 2.5.1.6). Genes: mat (DP107_14820, A0A554MWZ3)
  L-methionine + ATP + H2O = S-adenosyl-L-methionine + phosphate + diphosphate [RHEA:21080]

Pathway: S-adenosyl-L-methionine biosynthesis (amino-acid biosynthesis) in Haloglomus irregulare.
